Tetrahydrofolate biosynthesis in Anopheles dirus

Class: Cofactor biosynthesis. Proteins placed by automatic annotation (unreviewed entries).

Sub-pathway: 5,6,7,8-tetrahydrofolate from 7,8-dihydrofolate
Step 1 of 1: dihydrofolate reductase (EC 1.5.1.3). Genes: ADIR004090 (A0A182N8W6)
  (6S)-5,6,7,8-tetrahydrofolate + NADP(+) = 7,8-dihydrofolate + NADPH + H(+) [RHEA:15009]
